Organism: Pandoraea pneumonica. Proteins placed by automatic annotation (unreviewed entries).

Sub-pathway: heme O from protoheme
Step 1 of 1: heme o synthase (EC 2.5.1.141). Genes: ctaB (PPN31114_02652, A0A5E4VJF1)
  heme b + (2E,6E)-farnesyl diphosphate + H2O = Fe(II)-heme o + diphosphate [RHEA:28070]

Pathway: heme O biosynthesis (porphyrin-containing compound metabolism) in Pandoraea pneumonica.
